A KEGG organism pathway
Organism: Nocardioides sp. JS614 (Prokaryotes > Bacteria > Actinomycetota > Nocardioides)
Derived from the reference map by orthology, which does not show that the pathway is active here.

[Reactions]
- Cephalosporin C => (7R)-7-(5-Carboxy-5-oxopentanoyl)aminocephalosporinate. Cephalosporin C + H2O + Oxygen <=> (7R)-7-(5-Carboxy-5-oxopentanoyl)aminocephalosporinate + Ammonia + Hydrogen peroxide (R07400, EC 1.4.3.3). Catalysed by D-amino-acid oxidase: Noca_1780.
- Penicillin => 6-Aminopenicillanate. Penicillin + H2O <=> Carboxylate + 6-Aminopenicillanate (R02170, EC 3.5.1.11). Catalysed by penicillin G amidase: Noca_0788.

Name of this pathway: Penicillin and cephalosporin biosynthesis - Nocardioides sp. JS614
KEGG pathway nca00311
Class: Metabolism > Biosynthesis of other secondary metabolites
